A KEGG organism pathway
Organism: Pseudothermotoga hypogea (Prokaryotes > Bacteria > Thermotogota > Pseudothermotoga)
Derived from the reference map by orthology, which does not show that the pathway is active here.
Only part of this genome's gene assignments is listed here.

Reaction sequence 1
1) Acetyl-CoA <=> Acetyl phosphate. Acetyl-CoA + Orthophosphate <=> CoA + Acetyl phosphate (R00230, EC 2.3.1.8). Catalysed by phosphate acetyltransferase: AJ81_02965.
2) Acetyl phosphate <=> Acetate. ATP + Acetate <=> ADP + Acetyl phosphate (R00315, EC 2.7.2.1). Catalysed by acetate kinase: AJ81_06805.

Further reactions
* (S)-Methylmalonyl-CoA => (R)-Methylmalonyl-CoA. (R)-Methylmalonyl-CoA <=> (S)-Methylmalonyl-CoA (R02765, EC 5.1.99.1). Catalysed by methylmalonyl-CoA/ethylmalonyl-CoA epimerase: AJ81_05595.
* (R)-Methylmalonyl-CoA <=> Succinyl-CoA (R00833, EC 5.4.99.2). Catalysed by methylmalonyl-CoA mutase, N-terminal domain: AJ81_10680; methylmalonyl-CoA mutase, C-terminal domain: AJ81_10685.
* Succinate <=> Fumarate. Quinone + Succinate <=> Hydroquinone + Fumarate (R02164, EC 1.3.5.1). Catalysed by succinate dehydrogenase flavoprotein subunit: AJ81_02480.
* Fumarate <=> (S)-Malate. (S)-Malate <=> Fumarate + H2O (R01082, EC 4.2.1.2). Catalysed by fumarate hydratase subunit alpha: AJ81_02235; fumarate hydratase subunit beta: AJ81_02240.
* Acetoacetyl-CoA => Acetyl-CoA. 2 Acetyl-CoA <=> CoA + Acetoacetyl-CoA (R00238, EC 2.3.1.9). Catalysed by acetyl-CoA C-acetyltransferase: AJ81_01530.
* Acetyl-CoA => Pyruvate. 2 Reduced ferredoxin + Acetyl-CoA + CO2 + 2 H+ <=> 2 Oxidized ferredoxin + Pyruvate + CoA (R01196, EC 1.2.7.1, 1.2.7.11). Catalysed by pyruvate ferredoxin oxidoreductase alpha subunit: porA (AJ81_03020); pyruvate ferredoxin oxidoreductase beta subunit: AJ81_03015; pyruvate ferredoxin oxidoreductase delta subunit: AJ81_03025; pyruvate ferredoxin oxidoreductase gamma subunit: AJ81_03030; 2-oxoglutarate/2-oxoacid ferredoxin oxidoreductase subunit alpha: AJ81_02945, AJ81_04325; 2-oxoglutarate/2-oxoacid ferredoxin oxidoreductase subunit beta: AJ81_02940, AJ81_04330, AJ81_10570.
* Pyruvate => Phosphoenolpyruvate. ATP + Pyruvate + Orthophosphate <=> AMP + Phosphoenolpyruvate + Diphosphate (R00206, EC 2.7.9.1). Catalysed by pyruvate, orthophosphate dikinase: AJ81_04480.
* Succinyl-CoA => 2-Oxoglutarate. 2 Reduced ferredoxin + Succinyl-CoA + CO2 + 2 H+ <=> 2 Oxidized ferredoxin + 2-Oxoglutarate + CoA (R01197, EC 1.2.7.11, 1.2.7.3). Catalysed by 2-oxoglutarate/2-oxoacid ferredoxin oxidoreductase subunit alpha: AJ81_02945, AJ81_04325; 2-oxoglutarate/2-oxoacid ferredoxin oxidoreductase subunit beta: AJ81_02940, AJ81_04330, AJ81_10570; 2-oxoglutarate ferredoxin oxidoreductase subunit delta: AJ81_02220, AJ81_02950; 2-oxoglutarate ferredoxin oxidoreductase subunit gamma: AJ81_02935, AJ81_10575.
* Formate + Tetrahydrofolate => 10-Formyltetrahydrofolate. Tetrahydrofolate + Formate + ATP <=> ADP + Orthophosphate + 10-Formyltetrahydrofolate (R00943, EC 6.3.4.3). Catalysed by formate--tetrahydrofolate ligase: AJ81_08360.
* 10-Formyltetrahydrofolate => 5,10-Methenyltetrahydrofolate. 5,10-Methenyltetrahydrofolate + H2O <=> 10-Formyltetrahydrofolate + H+ (R01655, EC 3.5.4.9). Catalysed by methylenetetrahydrofolate dehydrogenase (NADP+) / methenyltetrahydrofolate cyclohydrolase: AJ81_08365; methenyltetrahydrofolate cyclohydrolase: AJ81_00565.
* 5,10-Methenyltetrahydrofolate => 5,10-Methylenetetrahydrofolate. 5,10-Methylenetetrahydrofolate + NADP+ <=> 5,10-Methenyltetrahydrofolate + NADPH (R01220, EC 1.5.1.5). Catalysed by methylenetetrahydrofolate dehydrogenase (NADP+) / methenyltetrahydrofolate cyclohydrolase: AJ81_08365.
* 5,10-Methylenetetrahydrofolate => 5-Methyltetrahydrofolate. 5-Methyltetrahydrofolate + NAD+ <=> 5,10-Methylenetetrahydrofolate + NADH + H+ (R07168, EC 1.5.1.54). Catalysed by methylenetetrahydrofolate reductase (NADH): AJ81_01645.

Name of this pathway: Carbon fixation pathways in prokaryotes - Pseudothermotoga hypogea
KEGG pathway phy00720
Class: Metabolism > Energy metabolism

Modules complete in this genome
* Phosphate acetyltransferase-acetate kinase pathway, acetyl-CoA => acetate (M00579)
